DTTP biosynthesis in Acinetobacter rongchengensis

Class: Pyrimidine metabolism. Proteins placed by automatic annotation (unreviewed entries).

Member: thymidylate synthase (EC 2.1.1.45). Genes: thyA (D7V20_03585, A0A3A8EXV2)
  dUMP + (6R)-5,10-methylene-5,6,7,8-tetrahydrofolate = 7,8-dihydrofolate + dTMP [RHEA:12104]
